A KEGG organism pathway
Organism: Neobacillus drentensis (Prokaryotes > Bacteria > Bacilli > Neobacillus)
Projected from a reference pathway through KEGG orthologs, so not all of it need apply to this organism.

Reaction sequence 1
1. Acetyl-CoA + Oxaloacetate <=> Citrate. Citrate + CoA <=> Acetyl-CoA + H2O + Oxaloacetate (R00351, EC 2.3.3.1, 2.3.3.5). Catalysed by citrate synthase: citZ (L1999_23040).
2. Citrate <=> Isocitrate. Citrate <=> cis-Aconitate + H2O (R01325, EC 4.2.1.3). Catalysed by aconitate hydratase: acnA (L1999_15515). Then: Isocitrate <=> cis-Aconitate + H2O (R01900, EC 4.2.1.3). Catalysed by aconitate hydratase: acnA. Alternatively: Citrate <=> Isocitrate (R01324, EC 4.2.1.3). Catalysed by aconitate hydratase: acnA.
3. Isocitrate => 2-Oxoglutarate. Isocitrate + NADP+ <=> Oxalosuccinate + NADPH + H+ (R01899, EC 1.1.1.42). Catalysed by isocitrate dehydrogenase: icd (L1999_23035). Then: Oxalosuccinate <=> 2-Oxoglutarate + CO2 (R00268, EC 1.1.1.42). Catalysed by isocitrate dehydrogenase: icd. Alternatively: Isocitrate + NADP+ <=> 2-Oxoglutarate + CO2 + NADPH + H+ (R00267, EC 1.1.1.42). Catalysed by isocitrate dehydrogenase: icd.
4. 2-Oxoglutarate + Enzyme N6-(lipoyl)lysine => [Dihydrolipoyllysine-residue succinyltransferase] S-succinyldihydrolipoyllysine. 2-Oxoglutarate + Thiamin diphosphate <=> 3-Carboxy-1-hydroxypropyl-ThPP + CO2 (R00621, EC 1.2.4.2). Catalysed by 2-oxoglutarate dehydrogenase E1 component: L1999_06785. Then: 3-Carboxy-1-hydroxypropyl-ThPP + Enzyme N6-(lipoyl)lysine <=> [Dihydrolipoyllysine-residue succinyltransferase] S-succinyldihydrolipoyllysine + Thiamin diphosphate (R03316, EC 1.2.4.2). Catalysed by 2-oxoglutarate dehydrogenase E1 component: L1999_06785. Alternatively: 2-Oxoglutarate + Enzyme N6-(lipoyl)lysine <=> [Dihydrolipoyllysine-residue succinyltransferase] S-succinyldihydrolipoyllysine + CO2 (R01700, EC 1.2.4.2). Catalysed by 2-oxoglutarate dehydrogenase E1 component: L1999_06785.
5. [Dihydrolipoyllysine-residue succinyltransferase] S-succinyldihydrolipoyllysine <=> Succinyl-CoA + Enzyme N6-(dihydrolipoyl)lysine. Succinyl-CoA + Enzyme N6-(dihydrolipoyl)lysine <=> CoA + [Dihydrolipoyllysine-residue succinyltransferase] S-succinyldihydrolipoyllysine (R02570, EC 2.3.1.61). Catalysed by 2-oxoglutarate dehydrogenase E2 component (dihydrolipoamide succinyltransferase): odhB (L1999_06780).
6. Enzyme N6-(dihydrolipoyl)lysine <=> Enzyme N6-(lipoyl)lysine. Enzyme N6-(dihydrolipoyl)lysine + NAD+ <=> Enzyme N6-(lipoyl)lysine + NADH + H+ (R07618, EC 1.8.1.4). Catalysed by dihydrolipoyl dehydrogenase: lpdA (L1999_07900), lpdA (L1999_17670), lpdA (L1999_21150).
* Alternative to steps 4-5: 2-Oxoglutarate <=> Succinyl-CoA. 2 Reduced ferredoxin + Succinyl-CoA + CO2 + 2 H+ <=> 2 Oxidized ferredoxin + 2-Oxoglutarate + CoA (R01197, EC 1.2.7.11, 1.2.7.3). Catalysed by 2-oxoglutarate/2-oxoacid ferredoxin oxidoreductase subunit alpha: L1999_08895; 2-oxoglutarate/2-oxoacid ferredoxin oxidoreductase subunit beta: L1999_08900.
7. Succinyl-CoA <=> Succinate. ATP + Succinate + CoA <=> ADP + Orthophosphate + Succinyl-CoA (R00405, EC 6.2.1.5). Catalysed by succinyl-CoA synthetase alpha subunit: sucD (L1999_08615); succinyl-CoA synthetase beta subunit: sucC (L1999_08610).
8. Succinate <=> Fumarate. Quinone + Succinate <=> Hydroquinone + Fumarate (R02164, EC 1.3.5.1). Catalysed by succinate dehydrogenase flavoprotein subunit: sdhA (L1999_22785); succinate dehydrogenase iron-sulfur subunit: sdhB (L1999_22780); succinate dehydrogenase cytochrome b subunit: L1999_22790.
9. Fumarate <=> (S)-Malate. (S)-Malate <=> Fumarate + H2O (R01082, EC 4.2.1.2). Catalysed by fumarate hydratase, class I: L1999_04710; fumarate hydratase, class II: fumC (L1999_05815).
10. (S)-Malate => Oxaloacetate. (S)-Malate + NAD+ <=> Oxaloacetate + NADH + H+ (R00342, EC 1.1.1.37). Catalysed by malate dehydrogenase: mdh (L1999_23030). Alternatively: (S)-Malate + Quinone <=> Oxaloacetate + Hydroquinone (R00361, EC 1.1.5.4). Catalysed by malate dehydrogenase (quinone): L1999_29190.

Reaction sequence 2
1. Pyruvate + Thiamin diphosphate => 2-(alpha-Hydroxyethyl)thiamine diphosphate. Pyruvate + Thiamin diphosphate <=> 2-(alpha-Hydroxyethyl)thiamine diphosphate + CO2 (R00014, EC 1.2.4.1). Catalysed by pyruvate dehydrogenase E1 component subunit alpha: pdhA (L1999_07885); pyruvate dehydrogenase E1 component subunit beta: L1999_07890.
2. 2-(alpha-Hydroxyethyl)thiamine diphosphate + Enzyme N6-(lipoyl)lysine <=> [Dihydrolipoyllysine-residue acetyltransferase] S-acetyldihydrolipoyllysine + Thiamin diphosphate (R03270, EC 1.2.4.1). Catalysed by pyruvate dehydrogenase E1 component subunit alpha: pdhA; pyruvate dehydrogenase E1 component subunit beta: L1999_07890.
3. [Dihydrolipoyllysine-residue acetyltransferase] S-acetyldihydrolipoyllysine <=> Acetyl-CoA + Enzyme N6-(dihydrolipoyl)lysine. Acetyl-CoA + Enzyme N6-(dihydrolipoyl)lysine <=> CoA + [Dihydrolipoyllysine-residue acetyltransferase] S-acetyldihydrolipoyllysine (R02569, EC 2.3.1.12). Catalysed by pyruvate dehydrogenase E2 component (dihydrolipoyllysine-residue acetyltransferase): L1999_07895, L1999_10535.
* Alternative to steps 1-3: Pyruvate => Acetyl-CoA. Pyruvate + CoA + NAD+ <=> Acetyl-CoA + CO2 + NADH + H+ (R00209, EC 1.2.1.104). Catalysed by pyruvate dehydrogenase E1 component subunit alpha: pdhA; pyruvate dehydrogenase E1 component subunit beta: L1999_07890; dihydrolipoyl dehydrogenase: lpdA; pyruvate dehydrogenase E2 component (dihydrolipoyllysine-residue acetyltransferase): L1999_07895, L1999_10535. Alternatively: 2 Reduced ferredoxin + Acetyl-CoA + CO2 + 2 H+ <=> 2 Oxidized ferredoxin + Pyruvate + CoA (R01196, EC 1.2.7.1, 1.2.7.11). Catalysed by pyruvate ferredoxin oxidoreductase alpha subunit: L1999_07630, L1999_16570; pyruvate ferredoxin oxidoreductase gamma subunit: L1999_07625, L1999_16565; 2-oxoglutarate/2-oxoacid ferredoxin oxidoreductase subunit alpha: L1999_08895; 2-oxoglutarate/2-oxoacid ferredoxin oxidoreductase subunit beta: L1999_08900.
4. Enzyme N6-(dihydrolipoyl)lysine <=> Enzyme N6-(lipoyl)lysine. Reaction R07618 (lpdA), as in step 6 of reaction sequence 1.

Further reactions
* Oxaloacetate => Phosphoenolpyruvate. ATP + Oxaloacetate <=> ADP + Phosphoenolpyruvate + CO2 (R00341, EC 4.1.1.49). Catalysed by phosphoenolpyruvate carboxykinase (ATP): pckA (L1999_23550).
* Pyruvate => Oxaloacetate. ATP + Pyruvate + HCO3- <=> ADP + Orthophosphate + Oxaloacetate (R00344, EC 6.4.1.1). Catalysed by pyruvate carboxylase: pyc (L1999_08005).

Name of this pathway: Citrate cycle (TCA cycle) - Neobacillus drentensis
KEGG pathway ndt00020
Class: Metabolism > Carbohydrate metabolism

The citrate cycle (TCA cycle, Krebs cycle) is an important aerobic pathway for the final steps of the oxidation of carbohydrates and fatty acids. The cycle starts with acetyl-CoA, the activated form of acetate, derived from glycolysis and pyruvate oxidation for carbohydrates and from beta oxidation of fatty acids. The two-carbon acetyl group in acetyl-CoA is transferred to the four-carbon compound of oxaloacetate to form the six-carbon compound of citrate. In a series of reactions two carbons in citrate are oxidized to CO2 and the reaction pathway supplies NADH for use in the oxidative phosphorylation and other metabolic processes. The pathway also supplies important precursor metabolites including 2-oxoglutarate. At the end of the cycle the remaining four-carbon part is transformed back to oxaloacetate. According to the genome sequence data, many organisms seem to lack genes for the full cycle, but contain genes for specific segments.

Modules complete in this genome
* Citrate cycle, first carbon oxidation, oxaloacetate => 2-oxoglutarate (M00010)
* Citrate cycle, second carbon oxidation, 2-oxoglutarate => oxaloacetate (M00011)
* Gluconeogenesis, oxaloacetate => fructose-6P (M00003)
* Citrate cycle (TCA cycle, Krebs cycle) (M00009)
* Pyruvate oxidation, pyruvate => acetyl-CoA (M00307)
